Organism: Aquilegia oxysepala
Source: MapMan bin assignment (PLAZA 5.0)

Genes assigned to this bin (1):
- Aqoxy7G02967

MapMan bin: Protein modification > lipidation > glycophosphatidylinositol (GPI) anchor addition > GPI pre-assembly > GPI N-acetylglucosamine transferase complex > component PIG-Q
Identifier: 18.3.4.1.1.5
Parent bin: Protein modification > lipidation > glycophosphatidylinositol (GPI) anchor addition > GPI pre-assembly > GPI N-acetylglucosamine transferase complex
